Pentose and glucuronate interconversions in Qaidamihabitans albus
Subsystem of 2795733.3 (emmamglass/ProbioticsAndWomensHealth), a genome-scale metabolic model of Qaidamihabitans albus. It holds 17 reactions and 44 genes.
The model file names no subsystems; reactions are grouped by the subsystem or pathway that their identifiers have in BiGG, VMH, KEGG or MetaCyc, so a group may be only a fragment of its pathway.
Gene identifiers with a prefix, such as svi:Svir_07080, appear to be sequence matches in KEGG and can belong to other species.

- beta-D-Glucuronic acid ⇌ D-Fructuronate in the cytosol. D-glucuronate aldose-ketose-isomerase (EC 5.3.1.12), encoded by svi:Svir_07080.
- D-Mannonate + NAD ⇌ NADH + H+ + D-Fructuronate in the cytosol. D-Mannonate:NAD+ 5-oxidoreductase (EC 1.1.1.57), encoded by svi:Svir_07170.
- galacturonate ⇌ D-Tagaturonate in the cytosol. D-Galacturonate aldose-ketose-isomerase (EC 5.3.1.12), encoded by svi:Svir_07080.
- D-Altronate + NAD ⇌ NADH + H+ + D-Tagaturonate in the cytosol. D-Altronate:NAD+ 3-oxidoreductase (EC 1.1.1.58), encoded by sbu:SpiBuddy_3010.
- 2,5-Dioxopentanoate + H2O + NADP ⇌ NADPH + 2-Oxoglutarate + 2 H+ in the cytosol. 2,5-dioxopentanoate:NADP+ 5-oxidoreductase (EC 1.2.1.26, 1.2.1.3), encoded by lne:FZC33_13405 or sco:SCO5679 or mmar:MODMU_2923 or bme:BMEII0141 or actw:F7P10_00030 or mes:Meso_0804 or aab:A4R43_34840 or asd:AS9A_0993 or tfu:Tfu_0744 or nml:Namu_1348 or kal:KALB_3418 or mdu:MDUV_35040 or amyy:YIM_06090 or sld:T261_1630 or psul:AU252_01555 or pecq:AD017_11970 or halj:G9465_10990.
- Xylitol + NAD ⇌ D-Lyxulose + NADH + H+ in the cytosol. 2,3-cis-polyol(DPN) dehydrogenase (C3-5) (EC 1.1.1.9), encoded by pnp:IJ22_29430 or amq:AMETH_6418 or grc:GI584_05290 or rbar:AWN76_005500 or amq:AMETH_0710.
- ATP + D-Lyxulose ⇌ ADP + H+ + D-Xylulose5-phosphate in the cytosol. Xylulokinase (EC 2.7.1.17), encoded by hvo:HVO_A0276 or sna:Snas_4064 or svi:Svir_04580.
- L-ribulose-5-phosphate ⇌ D-Xylulose5-phosphate in the cytosol. L-ribulose-5-phosphate 4-epimerase (EC 5.1.3.4), encoded by agg:C1N71_01905.
- alpha-D-Xylose ⇌ D-Lyxulose in the cytosol. D-xylose aldose-ketose-isomerase (EC 5.3.1.5), encoded by pmad:BAY61_17345.
- L-ribulose-5-phosphate ⇌ L-Xylulose 5-phosphate in the cytosol. Ribulose Phosphate 3 Epimerase (EC 5.-.-.-, 5.1.3.1, 5.1.3.22), encoded by amq:AMETH_2782 or kphy:AOZ06_32990.
- D-Mannonate → H2O + 2-keto-3-deoxygluconate in the cytosol. D-mannonate hydro-lyase (EC 4.2.1.8), encoded by svi:Svir_07140.
- 2-keto-3-deoxygluconate + NAD ⇌ 2,5-Diketo-3-deoxy-D-gluconate + NADH + H+ in the cytosol. 2-Dehydro-3-deoxy-D-gluconate:NAD+ 5-oxidoreductase (EC 1.1.1.125, 1.1.1.127), encoded by ntd:EGO55_18065 or rsk:RSKD131_0472 or sth:STH2303 or rrz:CS378_17295 or abac:LuPra_01811.
- UTP + Glucose-1-phosphate ⇌ PPi + UDP-glucose in the cytosol. GALU (EC 2.7.7.9), encoded by pmad:BAY61_27365.
- L-Lyxulose + ATP ⇌ L-Xylulose 1-phosphate + ADP + H+ in the cytosol. Atp:L-Xylulose 1-Phosphotransferase (EC 2.7.1.5), encoded by pmad:BAY61_29850 or mmar:MODMU_5473.
- L-Lyxulose ⇌ L-Lyxose in the cytosol. L-Lyxose Aldose-Ketose-Isomerase (EC 5.3.1.-), encoded by pmad:BAY61_29865.
- alpha-L-Arabinose ⇌ L-Ribulose in the cytosol. L-Arabinose aldose-ketose-isomerase (EC 5.3.1.4), encoded by pmad:BAY61_29855.
- D-Xylonolactone + H2O ⇌ D-Xylonate + H+ in the cytosol. D-Xylonolactone lactonohydrolase (EC 3.1.1.68), encoded by mym:A176_003701.

Genes: svi:Svir_07080, ntd:EGO55_18065, rsk:RSKD131_0472, sth:STH2303, rrz:CS378_17295, abac:LuPra_01811, lne:FZC33_13405, sco:SCO5679, mmar:MODMU_2923, bme:BMEII0141, actw:F7P10_00030, mes:Meso_0804, aab:A4R43_34840, asd:AS9A_0993, tfu:Tfu_0744, nml:Namu_1348, kal:KALB_3418, mdu:MDUV_35040, amyy:YIM_06090, sld:T261_1630, psul:AU252_01555, pecq:AD017_11970, halj:G9465_10990, pnp:IJ22_29430, amq:AMETH_6418, grc:GI584_05290, rbar:AWN76_005500, amq:AMETH_0710, amq:AMETH_2782, kphy:AOZ06_32990, svi:Svir_07140, pmad:BAY61_27365, agg:C1N71_01905, hvo:HVO_A0276, sna:Snas_4064, svi:Svir_04580, pmad:BAY61_29850, mmar:MODMU_5473, svi:Svir_07170, pmad:BAY61_29865, pmad:BAY61_29855, sbu:SpiBuddy_3010, pmad:BAY61_17345, mym:A176_003701